Pathway: O-Antigen nucleotide sugar biosynthesis - Imperialibacter sp. tig00000051
KEGG pathway imp00541
Organism: Imperialibacter sp. tig00000051 (Prokaryotes > Bacteria > Bacteroidota > Imperialibacter)
The steps and any description are KEGG's general ones. This genome's genes are matched to them by orthology.
Only part of this genome's gene assignments is listed here.
Class: Metabolism > Glycan biosynthesis and metabolism

[CMP-KDO biosynthesis, ribulose-5P => CMP-KDO (module M00063, complete in this genome)]
(1) D-Ribulose 5-phosphate <=> D-Arabinose 5-phosphate. Reaction R01530.
(2) D-Arabinose 5-phosphate => 3-Deoxy-D-manno-octulosonate 8-phosphate. 3-Deoxy-D-manno-octulosonate 8-phosphate + Orthophosphate <=> Phosphoenolpyruvate + D-Arabinose 5-phosphate + H2O (R03254, EC 2.5.1.55). Catalysed by 2-dehydro-3-deoxyphosphooctonate aldolase (KDO 8-P synthase): kdsA (ACMVP2_14050).
(3) 3-Deoxy-D-manno-octulosonate 8-phosphate => 3-Deoxy-D-manno-octulosonate. 3-Deoxy-D-manno-octulosonate 8-phosphate + H2O <=> 3-Deoxy-D-manno-octulosonate + Orthophosphate (R03350, EC 3.1.3.45). Catalysed by 3-deoxy-D-manno-octulosonate 8-phosphate phosphatase (KDO 8-P phosphatase): ACMVP2_14035.
(4) 3-Deoxy-D-manno-octulosonate => CMP-3-deoxy-D-manno-octulosonate. CTP + 3-Deoxy-D-manno-octulosonate <=> Diphosphate + CMP-3-deoxy-D-manno-octulosonate (R03351, EC 2.7.7.38). Catalysed by 3-deoxy-manno-octulosonate cytidylyltransferase (CMP-KDO synthetase): kdsB (ACMVP2_00900).

[ADP-LDmanHep biosynthesis, sedoheptulose-7P => ADP-LDmanHep (module M00064, complete in this genome)]
(1) Sedoheptulose 7-phosphate <=> D-glycero-beta-D-manno-Heptose 7-phosphate (R05645, EC 5.3.1.28). Catalysed by D-sedoheptulose 7-phosphate isomerase: lpcA (ACMVP2_09100).
(2) D-glycero-beta-D-manno-Heptose 7-phosphate => D-glycero-beta-D-manno-Heptose 1,7-bisphosphate. Reaction R05646.
(3) D-glycero-beta-D-manno-Heptose 1,7-bisphosphate => D-glycero-beta-D-manno-Heptose 1-phosphate. Reaction R05647.
(4) D-glycero-beta-D-manno-Heptose 1-phosphate => ADP-D-glycero-beta-D-manno-heptose. ATP + D-glycero-beta-D-manno-Heptose 1-phosphate <=> Diphosphate + ADP-D-glycero-beta-D-manno-heptose (R05644, EC 2.7.7.70). Catalysed by D-glycero-beta-D-manno-heptose 1-phosphate adenylyltransferase: rfaE2 (ACMVP2_13615).
(5) ADP-D-glycero-beta-D-manno-heptose <=> ADP-L-glycero-beta-D-manno-heptose (R05176, EC 5.1.3.20). Catalysed by ADP-L-glycero-D-manno-heptose 6-epimerase: rfaD (ACMVP2_06710).

[Further reactions]
* UDP-N-acetyl-alpha-D-glucosamine => UDP-2-acetamido-2,6-dideoxy-beta-L-arabino-hexos-4-ulose. UDP-N-acetyl-alpha-D-glucosamine <=> UDP-2-acetamido-2,6-dideoxy-beta-L-arabino-hexos-4-ulose + H2O (R09697, EC 4.2.1.115). Catalysed by UDP-N-acetylglucosamine 4,6-dehydratase: pseB (ACMVP2_11370).
* 2,4-Bis(acetamido)-2,4,6-trideoxy-beta-L-altropyranose => Pseudaminic acid. 2,4-Bis(acetamido)-2,4,6-trideoxy-beta-L-altropyranose + Phosphoenolpyruvate + H2O <=> Pseudaminic acid + Orthophosphate (R09841, EC 2.5.1.97). Catalysed by pseudaminic acid synthase: pseI (ACMVP2_11335).
* CDP-3,6-dideoxy-D-glucose <=> CDP-3,6-dideoxy-D-mannose (R04266, EC 5.1.3.10). Catalysed by CDP-paratose 2-epimerase: ACMVP2_07575.
* dTDP-3-oxo-6-deoxy-D-glucose => dTDP-3-amino-3,6-dideoxy-D-glucose. dTDP-3-oxo-6-deoxy-D-glucose + L-Glutamate <=> dTDP-3-amino-3,6-dideoxy-D-glucose + 2-Oxoglutarate (R06423, EC 2.6.1.89). Catalysed by dTDP-3-amino-3,6-dideoxy-alpha-D-glucopyranose transaminase: ACMVP2_04210.
* Sedoheptulose 7-phosphate <=> D-glycero-alpha-D-manno-Heptose 7-phosphate (R09769, EC 5.3.1.28). Catalysed by D-sedoheptulose 7-phosphate isomerase: lpcA.
* GDP-mannose => GDP-4-dehydro-6-deoxy-D-mannose. GDP-mannose <=> GDP-4-dehydro-6-deoxy-D-mannose + H2O (R00888, EC 4.2.1.47). Catalysed by GDPmannose 4,6-dehydratase: gmd (ACMVP2_11390).
* UDP-N-acetyl-alpha-D-glucosamine <=> UDP-N-acetyl-D-mannosamine (R00420, EC 5.1.3.14). Catalysed by UDP-N-acetylglucosamine 2-epimerase (non-hydrolysing): wecB (ACMVP2_06145).

[Modules complete in this genome]
* CMP-KDO biosynthesis, ribulose-5P => CMP-KDO (M00063)
* ADP-LDmanHep biosynthesis, sedoheptulose-7P => ADP-LDmanHep (M00064)
